A KEGG organism pathway
Organism: Sinorhizobium americanum (Prokaryotes > Bacteria > Alphaproteobacteria > Sinorhizobium)
Projected from a reference pathway through KEGG orthologs, so not all of it need apply to this organism.

## Reaction sequence 1
1. D-Glucose 1-phosphate => dTDP-glucose. dTTP + D-Glucose 1-phosphate <=> Diphosphate + dTDP-glucose (R02328, EC 2.7.7.24). Catalysed by glucose-1-phosphate thymidylyltransferase: rmlA (SAMCFNEI73_pC0217).
2. dTDP-glucose => dTDP-4-oxo-6-deoxy-D-glucose. dTDP-glucose <=> dTDP-4-oxo-6-deoxy-D-glucose + H2O (R06513, EC 4.2.1.46). Catalysed by dTDP-glucose 4,6-dehydratase: rmlB (SAMCFNEI73_pC0215).
3. dTDP-4-oxo-6-deoxy-D-glucose <=> dTDP-4-dehydro-beta-L-rhamnose (R06514, EC 5.1.3.13). Catalysed by dTDP-4-dehydrorhamnose 3,5-epimerase: rmlC (SAMCFNEI73_Ch2776), rmlC (SAMCFNEI73_pC0216).
4. dTDP-4-dehydro-beta-L-rhamnose => dTDP-L-rhamnose. dTDP-L-rhamnose + NADP+ <=> dTDP-4-dehydro-beta-L-rhamnose + NADPH + H+ (R02777, EC 1.1.1.133). Catalysed by dTDP-4-dehydrorhamnose reductase: rmlD (SAMCFNEI73_pC0214).

## Further reactions
- dTDP-6-deoxy-beta-L-talose <=> dTDP-L-rhamnose (R10279, EC 5.1.3.25). Catalysed by dTDP-L-rhamnose 4-epimerase: SAMCFNEI73_Ch3084.

The pathway described above: Polyketide sugar unit biosynthesis - Sinorhizobium americanum
KEGG pathway same00523
Class: Metabolism > Metabolism of terpenoids and polyketides

## Modules complete in this genome
- dTDP-L-Rha biosynthesis, Glc-1P => dTDP-L-Rha (M00793)
